Organism: Rattus norvegicus

Receptors in cell-cell communication lists:
1. Chrna7 (Neuronal acetylcholine receptor subunit alpha-7): listed by ConnectomeDB2025; inferred from the human pair; PMID 29545933

Ligand: Slurp1